Ascorbate and aldarate metabolism - Shewanella rhizosphaerae
KEGG pathway srhs00053
Organism: Shewanella rhizosphaerae (Prokaryotes > Bacteria > other Gammaproteobacteria > Shewanella)
Genes are placed on KEGG's reference pathway by orthology. The organism may not use every step.
Class: Metabolism > Carbohydrate metabolism

[UDP-GlcA/GalA biosynthesis, UDP-Glc => UDP-GlcA => UDP-GalA (module M00999, complete in this genome)]
Step 1: UDP-glucose => UDP-glucuronate. UDP-glucose + H2O + 2 NAD+ <=> UDP-glucuronate + 2 NADH + 2 H+ (R00286, EC 1.1.1.22). Catalysed by UDPglucose 6-dehydrogenase: K0I63_07125.
Step 2: UDP-glucuronate <=> UDP-D-galacturonate (R01385, EC 5.1.3.6). Catalysed by UDP-glucuronate 4-epimerase: K0I63_07130.

[Further reactions]
  2,5-Dioxopentanoate <=> 2-Oxoglutarate. 2,5-Dioxopentanoate + NADP+ + H2O <=> 2-Oxoglutarate + NADPH + H+ (R00264, EC 1.2.1.26). Catalysed by 2,5-dioxopentanoate dehydrogenase: K0I63_12270.

[Modules complete in this genome]
  UDP-GlcA/GalA biosynthesis, UDP-Glc => UDP-GlcA => UDP-GalA (M00999)
